1-deoxy-D-xylulose 5-phosphate biosynthesis in Prosthecochloris marina

Class: Metabolic intermediate biosynthesis. Proteins placed by automatic annotation (unreviewed entries).

Sub-pathway: 1-deoxy-D-xylulose 5-phosphate from D-glyceraldehyde 3-phosphate and pyruvate
Step 1 of 1: 1-deoxy-D-xylulose-5-phosphate synthase (EC 2.2.1.7). Genes: dxs (CR164_10720, A0A317T7V2)
  D-glyceraldehyde 3-phosphate + pyruvate + H(+) = 1-deoxy-D-xylulose 5-phosphate + CO2 [RHEA:12605]
